Clusters of the STRING functional association network
Organism: Bacillus spizizenii TU-B-10

Mixed, incl. Potassium ion transport, and CAAX-box protein processing: GYO_RS22885, GYO_RS23280, GYO_RS23540, tmrB, GYO_0519, GYO_RS24690, nosA, spo0M, khtU, khtT, khtS, GYO_RS28665, GYO_RS31480, GYO_RS31490, GYO_RS31495, ymzB, GYO_RS32435, cypB, fatR, GYO_RS35635, GYO_2956, GYO_RS35860, GYO_RS39165, GYO_RS39170, GYO_RS39175, GYO_RS42895
Mixed, incl. CAAX-box protein processing, and Aromatase activity: GYO_RS22885, GYO_RS23280, GYO_RS23540, GYO_RS24690, nosA, spo0M, GYO_RS32435, cypB, fatR, GYO_RS35635, GYO_2956, GYO_RS39165, GYO_RS39170, GYO_RS39175, GYO_RS42895
Mixed, incl. CAAX-box protein processing, and Pentapeptide repeat: GYO_RS22885, GYO_RS23280, GYO_RS32435, GYO_RS39165, GYO_RS39170, GYO_RS39175, GYO_RS42895
Mixed, incl. Aromatase activity, and Nitric oxide metabolic process: GYO_RS24690, nosA, cypB, fatR, GYO_RS35635
Mixed, incl. TrkA-C domain, and AAA domain: tmrB, khtU, khtT, khtS, GYO_RS28665, GYO_RS31480, GYO_RS31490, GYO_RS31495, ymzB, GYO_RS35860
TrkA-C domain, and Cation/H+ exchanger: khtU, khtT, khtS, GYO_RS28665, GYO_RS35860
Mixed, incl. AAA domain, and Regulatory protein YrvL: tmrB, GYO_RS31480, GYO_RS31490, GYO_RS31495, ymzB
Mixed, incl. FeS cluster biogenesis, and Heme catabolic process: GYO_RS34010, GYO_RS34015, GYO_RS34020, GYO_RS34025, GYO_RS34030
Mixed, incl. Response of Mtb to phagocytosis, and Amino acid permease/ SLC12A domain: lmr(B), lmrA, bmr3, GYO_RS24095, ycgF, GYO_RS24105, GYO_RS24110, pbuE, GYO_RS26675, GYO_RS28575, bmr, GYO_RS35585, GYO_RS35590, GYO_RS37195, GYO_RS37205, bmrA, GYO_3819, GYO_RS41580, ywcE
Mixed, incl. Drug resistance transporter EmrB-like, and Uncharacterised MFS-type transporter YbfB: lmr(B), lmrA, bmr3, pbuE, GYO_RS26675, GYO_RS28575, bmr, GYO_RS37195, GYO_RS37205, bmrA, GYO_3819
Drug resistance transporter EmrB-like, and Transmembrane secretion effector: lmr(B), lmrA, bmr3, bmr, bmrA
Uncharacterised MFS-type transporter YbfB, and MFS_1 like family: pbuE, GYO_RS26675, GYO_RS28575, GYO_RS37195, GYO_RS37205
Mixed, incl. SCP2 sterol-binding domain superfamily, and LysE type translocator: GYO_RS24095, ycgF, GYO_RS24105, GYO_RS24110, GYO_RS41580, ywcE
Mostly uncharacterized, incl. DJ-1/PfpI family, and Aldo/keto reductase, conserved site: GYO_RS24350, GYO_RS25225, GYO_RS32440, GYO_RS35485, GYO_RS38555, GYO_RS38560, glxB, GYO_RS42430, GYO_RS42435, GYO_RS42440, GYO_RS42875, GYO_RS42975
Mixed, incl. Alpha/beta hydrolase fold, and EamA-like transporter family: GYO_RS24350, GYO_RS25225, GYO_RS35485, GYO_RS38555, GYO_RS38560
PD-(D/E)XK nuclease superfamily, and DNA replication termination: addB, addA, sbcD, sbcC, hlpB
Mixed, incl. RDD family, and Fatty acid desaturase: GYO_RS23910, GYO_0547, GYO_RS43900, GYO_RS24260, GYO_RS24270, GYO_RS24275, GYO_RS24280, bglC, GYO_RS24355, GYO_RS24360, desA, GYO_RS32565, GYO_RS42475, GYO_RS42480, GYO_RS42485
Mixed, incl. Rad50/SbcC-type AAA domain, and RDD family: GYO_0547, GYO_RS43900, GYO_RS24260, GYO_RS24270, GYO_RS24275, GYO_RS24280
RDD family, and SMI1 / KNR4 family: GYO_RS23910, GYO_RS32565, GYO_RS42475, GYO_RS42480, GYO_RS42485
Mixed, incl. MarR-type HTH domain, and Drug resistance transporter EmrB-like: GYO_RS25565, GYO_0828, GYO_RS25795, yetL, GYO_RS26335, GYO_RS26920, GYO_RS26925, trmL, GYO_RS27300, GYO_RS27305, GYO_RS27310, GYO_1185, prkA, yhbH, GYO_RS27330, GYO_RS27335, GYO_RS27340, GYO_RS27345, GYO_RS27350, GYO_RS27355, GYO_RS27360, GYO_RS27365, GYO_RS27370, GYO_RS27375, GYO_RS29615, mhqR, GYO_RS30340, rtp, GYO_2221, GYO_RS32230, GYO_RS32990, mdtR, mdtP, GYO_3858, GYO_RS39930, GYO_RS39935, GYO_RS39940, GYO_RS41290, ywaE
Mixed, incl. MarR-type HTH domain, and FAD binding domain: GYO_RS25565, GYO_0828, GYO_RS25795, yetL, GYO_RS26335, GYO_RS26920, GYO_RS26925, GYO_RS29615, mhqR, rtp, GYO_2221, GYO_RS32230, GYO_RS32990, mdtR, mdtP, GYO_3858, GYO_RS39930, GYO_RS39935, GYO_RS39940, GYO_RS41290, ywaE
Mixed, incl. Transcription regulators MarR/SlyA-like, and FAD binding domain: GYO_RS25565, GYO_0828, yetL, GYO_RS26335, GYO_RS26920, GYO_RS26925, GYO_RS29615, mhqR, GYO_RS32990, mdtR, mdtP, GYO_RS41290, ywaE
Transcriptional regulator MarR-type, conserved site, and FAD binding domain: yetL, GYO_RS26335, GYO_RS26925, mhqR, ywaE
Mixed, incl. Alkaline phosphatase activity, and Drug resistance transporter EmrB-like: GYO_RS26920, GYO_RS29615, GYO_RS32990, mdtR, mdtP
Mixed, incl. Lactose permease-like, and PEP-utilising enzyme, mobile domain: GYO_RS25795, GYO_3858, GYO_RS39930, GYO_RS39935, GYO_RS39940
Mostly uncharacterized, incl. AAA domain, and HlyD family secretion protein: trmL, GYO_RS27300, GYO_RS27305, GYO_RS27310, GYO_1185, prkA, yhbH, GYO_RS27330, GYO_RS27335, GYO_RS27340, GYO_RS27345, GYO_RS27350, GYO_RS27355, GYO_RS27360, GYO_RS27365, GYO_RS27370, GYO_RS27375, GYO_RS30340
Mixed, incl. HlyD family secretion protein, and NADPH-dependent FMN reductase-like: GYO_RS27330, GYO_RS27335, GYO_RS27340, GYO_RS27345, GYO_RS27350, GYO_RS27355, GYO_RS27360, GYO_RS27365, GYO_RS27370, GYO_RS27375
Mixed, incl. HlyD family secretion protein, and NADPH-dependent FMN reductase-like: GYO_RS27330, GYO_RS27335, GYO_RS27340, GYO_RS27345, GYO_RS27350
Mixed, incl. ABC-2 family transporter protein, and Transcription regulator HTH, GntR: GYO_RS27355, GYO_RS27360, GYO_RS27365, GYO_RS27370, GYO_RS27375
Mixed, incl. tRNA/rRNA methyltransferase, SpoU type: trmL, GYO_RS27300, GYO_RS27305, GYO_RS27310, GYO_1185
DNA-(apurinic or apyrimidinic site) endonuclease activity, and DNA dealkylation: GYO_RS26725, ogt, nth, nfo, xth
Mixed, incl. Copper ion transport, and HTH ArsR-type DNA-binding domain: GYO_RS24035, GYO_RS24535, GYO_RS24565, ycnJ, cutR, GYO_RS24580, GYO_RS24665, GYO_RS24675, GYO_RS25255, GYO_RS25260, GYO_0759, aseR, GYO_RS25270, arsC, GYO_RS25610, GYO_RS26080, rlmD, GYO_RS26100, cueR, GYO_1720, GYO_RS29860, GYO_RS32335, czrA, GYO_RS35360, copZ, GYO_RS35370, GYO_RS35380, GYO_2892, GYO_RS39015, copA, csoR, nupC, deoR, GYO_RS42490, qdoI, yxaF, GYO_RS42510, srfP
Mixed, incl. Copper ion transport, and Arsenical resistance: GYO_RS24565, ycnJ, cutR, GYO_RS24580, GYO_RS25255, GYO_RS25260, GYO_0759, aseR, GYO_RS25270, arsC, cueR, GYO_RS32335, czrA, GYO_RS35360, copZ, GYO_RS35370, GYO_RS39015, copA, csoR, nupC, deoR, GYO_RS42490, qdoI, yxaF, GYO_RS42510
Mixed, incl. Copper ion transport, and Metal-sensitive transcriptional repressor: GYO_RS24565, ycnJ, cutR, GYO_RS24580, cueR, GYO_RS32335, czrA, GYO_RS35360, copZ, GYO_RS35370, GYO_RS39015, copA, csoR, nupC, deoR, GYO_RS42490, qdoI, yxaF, GYO_RS42510
Mostly uncharacterized, incl. YtkA-like, and Putative sugar-binding domain: GYO_RS24565, ycnJ, cutR, GYO_RS24580, GYO_RS32335, nupC, deoR, GYO_RS42490, qdoI, yxaF, GYO_RS42510
Mixed, incl. YtkA-like, and DeoR-type HTH domain: GYO_RS24565, ycnJ, cutR, GYO_RS24580, GYO_RS32335
Heavy-metal-associated domain: GYO_RS35360, copZ, GYO_RS35370, GYO_RS39015, copA
Mixed, incl. Arsenical resistance, and Flavodoxin-like fold: GYO_RS25255, GYO_RS25260, GYO_0759, aseR, GYO_RS25270, arsC
Mixed, incl. HTH ArsR-type DNA-binding domain, and dGTPase activity: GYO_RS24035, GYO_RS24535, GYO_RS24665, GYO_RS24675, GYO_RS25610, GYO_RS26080, rlmD, GYO_RS26100, GYO_1720, GYO_RS29860, GYO_RS35380, GYO_2892, srfP
HTH ArsR-type DNA-binding domain, and dGTPase activity: GYO_RS24035, GYO_RS24535, GYO_RS25610, GYO_1720, GYO_RS29860
